Histidine biosynthesis in Methyloligella GL2

Genome GCF_013341275.1 (Alphaproteobacteria); 9 of 11 orthologous groups present.

- PrsA, Phosphoribosylpyrophosphate synthetase (COG0462; EC 2.7.6.1): HT051_RS05425 (WP_174541091.1, 310 aa), HT051_RS05950 (WP_174541184.1, 310 aa)
  D-ribose 5-phosphate + ATP = 5-phospho-alpha-D-ribose 1-diphosphate + AMP + H(+)
- HisG, ATP phosphoribosyltransferase (COG0040; EC 2.4.2.17): HT051_RS13495 (WP_174542518.1, 235 aa)
  1-(5-phospho-beta-D-ribosyl)-ATP + diphosphate = 5-phospho-alpha-D-ribose 1-diphosphate + ATP
- HisI2, Phosphoribosyl-ATP pyrophosphohydrolase (COG0140; EC 3.6.1.31): HT051_RS01775 (WP_174540444.1, 107 aa)
  1-(5-phospho-beta-D-ribosyl)-ATP + H2O = 1-(5-phospho-beta-D-ribosyl)-5'-AMP + diphosphate + H(+)
- HisI1, Phosphoribosyl-AMP cyclohydrolase (COG0139; EC 3.5.4.19): HT051_RS03985 (WP_174540833.1, 158 aa), HT051_RS07495 (WP_174541458.1, 152 aa)
  1-(5-phospho-beta-D-ribosyl)-5'-AMP + H2O = 1-(5-phospho-beta-D-ribosyl)-5-[(5-phospho-beta-D-ribosylamino)methylideneamino]imidazole-4-carboxamide
- HisA, Phosphoribosylformimino-5-aminoimidazole carboxamide ribonucleotide (ProFAR) isomerase (COG0106; EC 5.3.1.16): HT051_RS01760 (WP_174540441.1, 246 aa)
  1-(5-phospho-beta-D-ribosyl)-5-[(5-phospho-beta-D-ribosylamino)methylideneamino]imidazole-4-carboxamide = 5-[(5-phospho-1-deoxy-D-ribulos-1-ylimino)methylamino]-1-(5-phospho-beta-D-ribosyl)imidazole-4-carboxamide
- HisF, Imidazole glycerol-phosphate, synthase subunit (COG0107; EC 4.3.2.10): HT051_RS01770 (WP_174540443.1, 258 aa)
  5-[(5-phospho-1-deoxy-D-ribulos-1-ylimino)methylamino]-1-(5-phospho-beta-D-ribosyl)imidazole-4-carboxamide + L-glutamine = D-erythro-1-(imidazol-4-yl)glycerol 3-phosphate + 5-amino-1-(5-phospho-beta-D-ribosyl)imidazole-4-carboxamide + L-glutamate + H(+)
- HisH, Imidazole glycerol-phosphate synthase, glutamine amidotransferase subunit (COG0118; EC 4.3.2.10): HT051_RS01755 (WP_174540440.1, 216 aa)
  5-[(5-phospho-1-deoxy-D-ribulos-1-ylimino)methylamino]-1-(5-phospho-beta-D-ribosyl)imidazole-4-carboxamide + L-glutamine = D-erythro-1-(imidazol-4-yl)glycerol 3-phosphate + 5-amino-1-(5-phospho-beta-D-ribosyl)imidazole-4-carboxamide + L-glutamate + H(+)
- HisB2, Imidazole glycerol-phosphate dehydratase (COG0131; EC 4.2.1.19): HT051_RS01745 (WP_174540438.1, 208 aa)
  D-erythro-1-(imidazol-4-yl)glycerol 3-phosphate = 3-(imidazol-4-yl)-2-oxopropyl phosphate + H2O
- HisD, Histidinol dehydrogenase (COG0141; EC 1.1.1.23): HT051_RS14040 (WP_174542614.1, 433 aa)
  L-histidinol + 2 NAD(+) + H2O = L-histidine + 2 NADH + 3 H(+)
Not found in this genome: HisB1/GmhB (COG0241), HIS2 (COG1387)
